Ascorbate and aldarate metabolism - Nocardiopsis gilva
KEGG pathway ngv00053
Organism: Nocardiopsis gilva (Prokaryotes > Bacteria > Actinomycetota > Nocardiopsis)
The steps and any description are KEGG's general ones. This genome's genes are matched to them by orthology.
Class: Metabolism > Carbohydrate metabolism

[Reactions]
* UDP-glucose => UDP-glucuronate. UDP-glucose + H2O + 2 NAD+ <=> UDP-glucuronate + 2 NADH + 2 H+ (R00286, EC 1.1.1.22). Catalysed by UDPglucose 6-dehydrogenase: CDO52_24425.
* Ascorbate => L-Ascorbate 6-phosphate. Protein N(pi)-phospho-L-histidine + Ascorbate <=> Protein histidine + L-Ascorbate 6-phosphate (R07671, EC 2.7.1.194). Catalysed by ascorbate PTS system EIIA or EIIAB component: CDO52_21180; ascorbate PTS system EIIB component: CDO52_10420, CDO52_21185; ascorbate PTS system EIIC component: CDO52_10415.
* D-Glucuronolactone <=> D-Glucarate. D-Glucuronolactone + NAD+ + 2 H2O <=> D-Glucarate + NADH + H+ (R02957, EC 1.2.1.3). Catalysed by aldehyde dehydrogenase (NAD+): CDO52_20410, CDO52_12240, CDO52_21160, CDO52_09380.
* 2,5-Dioxopentanoate <=> 2-Oxoglutarate. 2,5-Dioxopentanoate + NADP+ + H2O <=> 2-Oxoglutarate + NADPH + H+ (R00264, EC 1.2.1.3). Catalysed by aldehyde dehydrogenase (NAD+): CDO52_20410, CDO52_12240, CDO52_21160, CDO52_09380.
* D-Galacturonate => D-Galactaro-1,5-lactone. D-Galacturonate + NAD+ <=> D-Galactaro-1,5-lactone + NADH + H+ (R10841, EC 1.1.1.203). Catalysed by uronate dehydrogenase: CDO52_13565.
